Isopentenyl diphosphate biosynthesis via DXP pathway in Corynebacterium kutscheri

Class: Isoprenoid biosynthesis. Proteins placed by automatic annotation (unreviewed entries).

Sub-pathway: isopentenyl diphosphate from 1-deoxy-D-xylulose 5-phosphate
Step 1 of 6: 1-deoxy-D-xylulose-5-phosphate reductoisomerase (EC 1.1.1.267). Genes: dxr (UL82_06495, A0A0F6TDR5)
  2-C-methyl-D-erythritol 4-phosphate + NADP(+) = 1-deoxy-D-xylulose 5-phosphate + NADPH + H(+) [RHEA:13717]
Step 2 of 6: 2-C-methyl-D-erythritol 4-phosphate cytidylyltransferase (EC 2.7.7.60). Genes: ispD (UL82_02660, A0A0F6QYS6)
  2-C-methyl-D-erythritol 4-phosphate + CTP + H(+) = 4-CDP-2-C-methyl-D-erythritol + diphosphate [RHEA:13429]
Step 3 of 6: 4-(cytidine 5'-diphospho)-2-C-methyl-D-erythritol kinase (EC 2.7.1.148). Genes: ispE (UL82_08295, A0A0F6TDQ0)
  4-CDP-2-C-methyl-D-erythritol + ATP = 4-CDP-2-C-methyl-D-erythritol 2-phosphate + ADP + H(+) [RHEA:18437]
Step 4 of 6: 2-C-methyl-D-erythritol 2,4-cyclodiphosphate synthase (EC 4.6.1.12). Genes: ispF (UL82_02665, A0A0F6R109)
  4-CDP-2-C-methyl-D-erythritol 2-phosphate = 2-C-methyl-D-erythritol 2,4-cyclic diphosphate + CMP [RHEA:23864]
Step 5 of 6: (E)-4-hydroxy-3-methylbut-2-enyl-diphosphate synthase (flavodoxin) (EC 1.17.7.3). Genes: ispG (UL82_06485, A0A0F6R017)
  (2E)-4-hydroxy-3-methylbut-2-enyl diphosphate + oxidized [flavodoxin] + H2O + 2 H(+) = 2-C-methyl-D-erythritol 2,4-cyclic diphosphate + reduced [flavodoxin] [RHEA:43604]
Step 6 of 6: 4-hydroxy-3-methylbut-2-enyl diphosphate reductase (EC 1.17.7.4). Genes: ispH (UL82_07975, A0A0F6TDM8)
  dimethylallyl diphosphate + 2 oxidized [2Fe-2S]-[ferredoxin] + H2O = (2E)-4-hydroxy-3-methylbut-2-enyl diphosphate + 2 reduced [2Fe-2S]-[ferredoxin] + 2 H(+) [RHEA:24825]
  isopentenyl diphosphate + 2 oxidized [2Fe-2S]-[ferredoxin] + H2O = (2E)-4-hydroxy-3-methylbut-2-enyl diphosphate + 2 reduced [2Fe-2S]-[ferredoxin] + 2 H(+) [RHEA:24488]
